# Cobalamin transport and metabolism - Litchfieldia suaedae
KEGG pathway csua04980
Organism: Litchfieldia suaedae (Prokaryotes > Bacteria > Bacilli > Litchfieldia)
The steps and any description are KEGG's general ones. This genome's genes are matched to them by orthology.
Class: Organismal Systems > Digestive system

[Interactions and regulation (reference wiring, genes placed by orthology)]
* IM538_02745 [MMAB] activates Cob(II)alamin by binding.
* Cobamide coenzyme activates scpA/IM538_16440 [MUT].
* Cobamide coenzyme binds meaB.
* meaB binds scpA/IM538_16440 [MUT].

[Genes]
* metH (IM538_05120): methionine synthase [K00548; EC 2.1.1.13]
* IM538_02745: cob(I)yrinic acid a,c-diamide adenosyltransferase [K00798; EC 2.5.1.17]
* scpA (IM538_16435): methylmalonyl-CoA mutase [K01847; EC 5.4.99.2]
* IM538_16440: acyl-CoA mutase large subunit family protein [K01847; EC 5.4.99.2]
* meaB (IM538_16430): GTPase [K07588; EC 3.6.5.-]
